Nucleotide interconversion in Parabacteroides merdae ERR1022364
Subsystem of AGORA2 Parabacteroides merdae ERR1022364, a genome-scale metabolic model of Parabacteroides merdae ERR1022364, version 2.01. It holds 41 reactions and 26 genes.
Reactions are grouped by the subsystem they have in other AGORA2 strains.

- AMP + ATP <-> 2 ADP in the cytoplasm. Adenylate Kinase (EC 2.7.4.3), encoded by ERR1022364.contigs.RAST.CDS.3573.
- ATP -> 3,5-cyclic AMP(1-) + Diphosphate in the cytoplasm. Adenylate Cyclase (EC 4.6.1.1), encoded by ERR1022364.contigs.RAST.CDS.1330 or ERR1022364.contigs.RAST.CDS.1671 or ERR1022364.contigs.RAST.CDS.1330 or ERR1022364.contigs.RAST.CDS.1671.
- ADPribose + H2O -> AMP + 2 H+ + alpha-D-Ribose 5-phosphate in the cytoplasm. ADPribose Diphosphatase (EC 3.6.1.13), encoded by ERR1022364.contigs.RAST.CDS.2445.
- L-aspartate + GTP + IMP -> N6-(1,2-Dicarboxyethyl)-AMP + GDP + 2 H+ + phosphate in the cytoplasm. Adenylosuccinate Synthase (EC 6.3.4.4), encoded by ERR1022364.contigs.RAST.CDS.1045.
- AMP + H2O -> Adenine + alpha-D-Ribose 5-phosphate in the cytoplasm. AMP nucleosidase (EC 3.2.2.4), encoded by ERR1022364.contigs.RAST.CDS.1183.
- Adenosine + phosphate <-> Adenine + alpha-D-Ribose 1-phosphate in the cytoplasm. Purine-Nucleoside Phosphorylase (Adenosine) (EC 2.4.2.1), encoded by ERR1022364.contigs.RAST.CDS.2215 or ERR1022364.contigs.RAST.CDS.1371.
- phosphate + xanthosine <-> alpha-D-Ribose 1-phosphate + Xanthine in the cytoplasm. Purine-Nucleoside Phosphorylase (Xanthosine) (EC 2.4.2.-, 2.4.2.1), encoded by ERR1022364.contigs.RAST.CDS.2215 or ERR1022364.contigs.RAST.CDS.1371.
- H2O + adenosine 3,5-bismonophosphate(4-) -> AMP + phosphate in the cytoplasm. 3, 5-Bisphosphate Nucleotidase (EC 3.1.3.7, 3.1.3.97), encoded by ERR1022364.contigs.RAST.CDS.2653.
- ATP + Cytidine -> ADP + CMP + H+ in the cytoplasm. ATPcytidine 5-Phosphotransferase (EC 2.7.1.213, 2.7.1.48), encoded by ERR1022364.contigs.RAST.CDS.750.
- Cytidine + GTP -> CMP + GDP + H+ in the cytoplasm. cytidine kinase (GTP) (EC 2.7.1.213, 2.7.1.48), encoded by ERR1022364.contigs.RAST.CDS.750.
- Cytidine + ITP(3-) -> CMP + H+ + IDP(3-) in the cytoplasm. ITPcytidine 5-phosphotransferase (EC 2.7.4.14), encoded by ERR1022364.contigs.RAST.CDS.300 or ERR1022364.contigs.RAST.CDS.3409.
- ATP + CMP <-> ADP + CDP in the cytoplasm. Cytidylate Kinase (CMP) (EC 2.7.4.14, 2.7.4.25), encoded by ERR1022364.contigs.RAST.CDS.300 or ERR1022364.contigs.RAST.CDS.3409.
- ATP + CDP <-> ADP + CTP in the cytoplasm. Nucleoside-Diphosphate Kinase (ATP:CDP) (EC 2.7.4.6), no gene assigned.
- CTP + Reduced thioredoxin -> dCTP + H2O + Oxidized thioredoxin in the cytoplasm. ribonucleoside-triphosphate reductase (CTP) (EC 1.17.4.2), encoded by ERR1022364.contigs.RAST.CDS.1004.
- ATP + dCMP <-> ADP + dCDP in the cytoplasm. Cytidylate Kinase (dCMP) (EC 2.7.4.13, 2.7.4.14, 2.7.4.25), encoded by ERR1022364.contigs.RAST.CDS.3409 or ERR1022364.contigs.RAST.CDS.300.
- ATP + dGMP <-> ADP + dGDP in the cytoplasm. Deoxyguanylate Kinase (dGMP:ATP) (EC 2.7.4.12, 2.7.4.13, 2.7.4.8), encoded by ERR1022364.contigs.RAST.CDS.1296.
- Deoxyuridine + phosphate <-> 2-Deoxy-D-ribose 1-phosphate + uracil in the cytoplasm. Deoxyuridine Phosphorylase (EC 2.4.2.1, 2.4.2.2, 2.4.2.3, 2.4.2.4), encoded by ERR1022364.contigs.RAST.CDS.1371 or ERR1022364.contigs.RAST.CDS.2215.
- Guanosine + H2O -> Guanine + D-ribose in the cytoplasm. Guanosine ribohydrolase (EC 3.2.2.1), encoded by ERR1022364.contigs.RAST.CDS.2784.
- H2O + IMP + NAD+ -> H+ + NADH + Xanthosine 5-phosphate in the cytoplasm. IMP Dehydrogenase (EC 1.1.1.205), encoded by ERR1022364.contigs.RAST.CDS.2132 or ERR1022364.contigs.RAST.CDS.1927.
- ATP + L-glutamine + H2O + Xanthosine 5-phosphate -> AMP + L-glutamate + GMP + 2 H+ + Diphosphate in the cytoplasm. GMP Synthase (EC 6.3.5.2), encoded by ERR1022364.contigs.RAST.CDS.1282 or ERR1022364.contigs.RAST.CDS.1281.
- ATP + GMP <-> ADP + GDP in the cytoplasm. Guanylate Kinase (GMP:ATP) (EC 2.7.4.8), encoded by ERR1022364.contigs.RAST.CDS.1296.
- dATP + GMP <-> dADP + GDP in the cytoplasm. guanylate kinase (GMPdATP) (EC 2.7.4.8), encoded by ERR1022364.contigs.RAST.CDS.1296.
- ATP + dAMP(2-) <-> ADP + dADP in the cytoplasm. ATP:AMP Phosphotransferase Ec:2.7.4.11, encoded by ERR1022364.contigs.RAST.CDS.3573.
- H2O + Inosine -> Hypoxanthine + D-ribose in the cytoplasm. Inosine hydrolase (EC 3.2.2.8), encoded by ERR1022364.contigs.RAST.CDS.2784.
- ATP + GDP <-> ADP + GTP in the cytoplasm. Nucleoside-Diphosphate Kinase (ATP:GDP) (EC 2.7.4.6), no gene assigned.
- ATP + UDP <-> ADP + UTP in the cytoplasm. Nucleoside-Diphosphate Kinase (ATP:UDP) (EC 2.7.4.6), no gene assigned.
- ATP + Ammonium + UTP -> ADP + CTP + 2 H+ + phosphate in the cytoplasm. CTP Synthase (NH3) (EC 6.3.4.2), encoded by ERR1022364.contigs.RAST.CDS.3628.
- Cytidine + UTP -> CMP + H+ + UDP in the cytoplasm. UTPcytidine 5-phosphotransferase (EC 2.7.1.48), encoded by ERR1022364.contigs.RAST.CDS.750.
- Reduced thioredoxin + UTP -> dUTP + H2O + Oxidized thioredoxin in the cytoplasm. ribonucleoside-triphosphate reductase (UTP) (EC 1.17.4.2), encoded by ERR1022364.contigs.RAST.CDS.1004.
- H2O + Guanosine 3,5-bis(diphosphate) -> GDP + Diphosphate in the cytoplasm. guanosine-3,5-bis(diphosphate) 3-diphosphatase (EC 3.1.7.2), encoded by ERR1022364.contigs.RAST.CDS.3215.
- ATP + Reduced thioredoxin -> dATP + H2O + Oxidized thioredoxin in the cytoplasm. ribonucleoside-triphosphate reductase (ATP) (EC 1.17.4.2), encoded by ERR1022364.contigs.RAST.CDS.1004.
- GTP + Reduced thioredoxin -> dGTP + H2O + Oxidized thioredoxin in the cytoplasm. ribonucleoside-triphosphate reductase (GTP) (EC 1.17.4.2), encoded by ERR1022364.contigs.RAST.CDS.1004.
- dGTP + H2O -> Deoxyguanosine + triphosphate(5-) in the cytoplasm. Nucleoside triphosphate tripolyhydrolase (EC 3.1.5.1), encoded by ERR1022364.contigs.RAST.CDS.3071.
- AMP + triphosphate(5-) <-> ADP + Diphosphate in the cytoplasm. adenylate kinase (Inorganic triphosphate) (EC 2.7.4.3), encoded by ERR1022364.contigs.RAST.CDS.3573.
- ATP + H+ + sulfate -> 5-adenylyl sulfate(2-) + Diphosphate in the cytoplasm. Sulfate Adenylyltransferase (EC 2.7.7.4), encoded by ERR1022364.contigs.RAST.CDS.2657 or ERR1022364.contigs.RAST.CDS.2658.
- 5-adenylyl sulfate(2-) + ATP -> ADP + H+ + Phosphoadenosine phosphosulfate in the cytoplasm. Adenylyl-Sulfate Kinase (EC 2.7.1.25), encoded by ERR1022364.contigs.RAST.CDS.2656.
- dUMP + 5,10-Methylenetetrahydrofolate -> 7,8-Dihydrofolate + dTMP in the cytoplasm. Thymidylate Synthase (EC 2.1.1.45), encoded by ERR1022364.contigs.RAST.CDS.3400.
- ATP + dTMP -> ADP + dTDP in the cytoplasm. DTMP Kinase (EC 2.7.4.12, 2.7.4.13, 2.7.4.9), no gene assigned.
- ATP + dTDP <-> ADP + dTTP in the cytoplasm. Nucleoside-Diphosphate Kinase (ATP:dTDP) (EC 2.7.4.6), no gene assigned.
- ATP + UMP -> ADP + UDP in the cytoplasm. uridylate kinase (UMP) (EC 2.7.4.22), no gene assigned.
- H2O + xanthosine -> D-ribose + Xanthine in the cytoplasm. Xanthosine hydrolase (EC 3.2.2.8), encoded by ERR1022364.contigs.RAST.CDS.2784.